Lipoprotein biosynthesis (diacylglyceryl transfer) in Cellulomonas fimi

Class: Protein modification. Proteins placed by automatic annotation (unreviewed entries).

Member: phosphatidylglycerol--prolipoprotein diacylglyceryl transferase (EC 2.5.1.145). Genes: lgt (HIR71_04525, A0A7Y0LWK5), lgt (HIR71_10840, A0A7Y0LZD7)
  L-cysteinyl-[prolipoprotein] + a 1,2-diacyl-sn-glycero-3-phospho-(1'-sn-glycerol) = an S-1,2-diacyl-sn-glyceryl-L-cysteinyl-[prolipoprotein] + sn-glycerol 1-phosphate + H(+) [RHEA:56712]
